Histidine biosynthesis in Cruoricaptor ignavus M1214

Genome GCF_014961145.1 (Bacteroidota); 1 of 11 orthologous groups present.

- PrsA, Phosphoribosylpyrophosphate synthetase (COG0462; EC 2.7.6.1): IMZ16_RS06735 (WP_193439401.1, 311 aa)
  D-ribose 5-phosphate + ATP = 5-phospho-alpha-D-ribose 1-diphosphate + AMP + H(+)
Not found in this genome: HisG (COG0040), HisI2 (COG0140), HisI1 (COG0139), HisA (COG0106), HisF (COG0107), HisH (COG0118), HisB2 (COG0131), HisB1/GmhB (COG0241), HIS2 (COG1387), HisD (COG0141)
